XMP biosynthesis via de novo pathway in Streptomyces echinatus

Class: Purine metabolism. Proteins placed by automatic annotation (unreviewed entries).

Sub-pathway: XMP from IMP
Step 1 of 1: IMP dehydrogenase (EC 1.1.1.205). Genes: guaB (FHS34_002811, A0A7W9PSV4)
  IMP + NAD(+) + H2O = XMP + NADH + H(+) [RHEA:11708]
